Pathway: Intestinal immune network for IgA production - Python bivittatus (Burmese python)
KEGG pathway pbi04672
Organism: Python bivittatus (Burmese python) (Eukaryotes > Animals > Reptiles > Squamata)
Derived from the reference map by orthology, which does not show that the pathway is active here.
Class: Organismal Systems > Immune system

The intestine is the largest lymphoid tissue in the body. One striking feature of intestinal immunity is its ability to generate great amounts of noninflammatory immunoglobulin A (IgA) antibodies that serve as the first line of defense against microorganisms. The basic map of IgA production includes induction of mucosal B cells in the Peyer's patches, circulation through the bloodstream and homing to intestinal mucosa of IgA-commited plasma cells, and local antibody production for export across the intestinal membranes. Multiple cytokines, including TGF-{beta}, IL-10, IL-4, IL-5, and IL-6, are required to promote IgA class switching and terminal differentiation process of the B cells. Secreted IgA promotes immune exclusion by entrapping dietary antigens and microorganisms in the mucus and functions for neutralization of toxins and pathogenic microbes.

## Interactions and regulation (reference wiring, genes placed by orthology)
- 103059816 [CD80] activates CD28 by binding.
- TNFSF13B activates TNFRSF13B and 107326135 [TNFRSF13C] by binding.
- MADCAM1 binds ITGA4/ITGB7.
- CXCL12 binds CXCR4.
- CCL28 binds CCR10.
- 103051937 [IGH] binds PIGR/FCAMR.
- CD40LG activates CD40 by binding.
- ICOSLG activates ICOS by binding.

## Genes
- CD40 (103064466): tumor necrosis factor receptor superfamily member 5 [K03160]
- CD40LG (103063026): CD40 ligand [K03161]
- CCR10 (103053382): C-C chemokine receptor type 10 [K04185]
- CXCR4 (103066628): C-X-C chemokine receptor type 4 [K04189]
- MAP3K14 (103066049): mitogen-activated protein kinase kinase kinase 14 isoform X1 [K04466; EC 2.7.11.25]
- TNFRSF13B (103067316): tumor necrosis factor receptor superfamily member 13B isoform X2 [K05150]
- 107326135: tumor necrosis factor receptor superfamily member 13C [K05151]
- IL6 (103067562): interleukin-6 [K05405]
- 103059816: CD80 antigen [K05412]
- IL15 (103054752): interleukin-15 [K05433]
- IL10 (103050412): interleukin-10 [K05443]
- TNFSF13B (103051822): tumor necrosis factor ligand superfamily member 13B isoform X2 [K05476]
- CCL28 (107326181): C-C motif chemokine 28 [K05513]
- CD28 (112542474): CD28 antigen [K06470]
- ITGA4 (103059886): integrin alpha 4 [K06483]
- ITGB7 (103048661): integrin beta 7 [K06590]
- ICOSLG (103050375): inducible T-cell co-stimulator ligand [K06710]
- ICOS (112540705): inducible T-cell co-stimulator [K06713]
- 103049316: MHC class II antigen [K06752]
- 103049386: MHC class II antigen [K06752]
- 103050779: MHC class II antigen [K06752]
- 103051153: MHC class II antigen [K06752]
- 103052349: MHC class II antigen [K06752]
- 103053728: MHC class II antigen [K06752]
- 103053989: MHC class II antigen [K06752]
- 103054877: MHC class II antigen [K06752]
- 103055493: MHC class II antigen [K06752]
- 103058514: MHC class II antigen [K06752]
- 103059890: MHC class II antigen [K06752]
- 103061011: MHC class II antigen [K06752]
- 103064751: MHC class II antigen [K06752]
- 103066656: MHC class II antigen [K06752]
- MADCAM1 (112541162): mucosal vascular addressin cell adhesion molecule 1 [K06779]
- 103051937: immunoglobulin heavy chain [K06856]
- CXCL12 (103061515): stromal cell-derived factor 1 [K10031]
- AICDA (103050866): single-stranded DNA cytosine deaminase [K10989; EC 3.5.4.38]
- PIGR (103054736): polymeric immunoglobulin receptor [K13073]
- FCAMR (112541031): polymeric immunoglobulin receptor [K13073]
- TGFB1 (103064413): transforming growth factor beta-1 [K13375]
